Pathway: Glycolysis / Gluconeogenesis - Megasphaera massiliensis
KEGG pathway mmax00010
Organism: Megasphaera massiliensis (Prokaryotes > Bacteria > other Bacillota > Megasphaera)
The steps and any description are KEGG's general ones. This genome's genes are matched to them by orthology.
Class: Metabolism > Carbohydrate metabolism

Glycolysis is the process of converting glucose into pyruvate and generating small amounts of ATP (energy) and NADH (reducing power). It is a central pathway that produces important precursor metabolites: six-carbon compounds of glucose-6P and fructose-6P and three-carbon compounds of glycerone-P, glyceraldehyde-3P, glycerate-3P, phosphoenolpyruvate, and pyruvate. Acetyl-CoA, another important precursor metabolite, is produced by oxidative decarboxylation of pyruvate. When the enzyme genes of this pathway are examined in completely sequenced genomes, the reaction steps of three-carbon compounds from glycerone-P to pyruvate form a conserved core module, which is found in almost all organisms and which sometimes contains operon structures in bacterial genomes. Gluconeogenesis is a synthesis pathway of glucose from noncarbohydrate precursors. It is essentially a reversal of glycolysis with minor variations of alternative paths.

Glycolysis (Embden-Meyerhof pathway), glucose => pyruvate (module M00001, complete in this genome):
1. alpha-D-Glucose => alpha-D-Glucose 6-phosphate. ATP + alpha-D-Glucose <=> ADP + alpha-D-Glucose 6-phosphate (R01786, EC 2.7.1.1). Catalysed by hexokinase: LCQ47_08585, LCQ47_09000.
2. alpha-D-Glucose 6-phosphate <=> D-Fructose 6-phosphate (R13199, EC 5.3.1.9). Catalysed by glucose-6-phosphate isomerase: LCQ47_09685.
3. D-Fructose 6-phosphate => D-Fructose 1,6-bisphosphate. ATP + D-Fructose 6-phosphate <=> ADP + D-Fructose 1,6-bisphosphate (R00756, EC 2.7.1.11). Catalysed by 6-phosphofructokinase 1: pfkA (LCQ47_02010), LCQ47_04355.
4. D-Fructose 1,6-bisphosphate <=> Glycerone phosphate + D-Glyceraldehyde 3-phosphate (R01068, EC 4.1.2.13). Catalysed by fructose-bisphosphate aldolase, class II: fba (LCQ47_01895).
5. Glycerone phosphate <=> D-Glyceraldehyde 3-phosphate. D-Glyceraldehyde 3-phosphate <=> Glycerone phosphate (R01015, EC 5.3.1.1). Catalysed by triosephosphate isomerase (TIM): LCQ47_05170, tpiA (LCQ47_05690).
6. D-Glyceraldehyde 3-phosphate <=> 3-Phospho-D-glyceroyl phosphate. D-Glyceraldehyde 3-phosphate + Orthophosphate + NAD+ <=> 3-Phospho-D-glyceroyl phosphate + NADH + H+ (R01061, EC 1.2.1.12). Catalysed by glyceraldehyde 3-phosphate dehydrogenase (phosphorylating): gap (LCQ47_05710).
7. 3-Phospho-D-glyceroyl phosphate <=> 3-Phospho-D-glycerate. ATP + 3-Phospho-D-glycerate <=> ADP + 3-Phospho-D-glyceroyl phosphate (R01512, EC 2.7.2.3). Catalysed by phosphoglycerate kinase: LCQ47_05695.
8. 3-Phospho-D-glycerate <=> 2-Phospho-D-glycerate. 2-Phospho-D-glycerate <=> 3-Phospho-D-glycerate (R01518, EC 5.4.2.12). Catalysed by 2,3-bisphosphoglycerate-independent phosphoglycerate mutase: gpmI (LCQ47_05705).
9. 2-Phospho-D-glycerate <=> Phosphoenolpyruvate. 2-Phospho-D-glycerate <=> Phosphoenolpyruvate + H2O (R00658, EC 4.2.1.11). Catalysed by enolase 1/2/3: eno (LCQ47_08410).
10. Phosphoenolpyruvate => Pyruvate. ATP + Pyruvate <=> ADP + Phosphoenolpyruvate (R00200, EC 2.7.1.40). Catalysed by pyruvate kinase: pyk (LCQ47_07020), LCQ47_10225.

Further reactions:
* D-Fructose 1,6-bisphosphate => D-Fructose 6-phosphate. D-Fructose 1,6-bisphosphate + H2O <=> D-Fructose 6-phosphate + Orthophosphate (R00762, EC 3.1.3.11). Catalysed by fructose-1,6-bisphosphatase II: glpX (LCQ47_09880); fructose-1,6-bisphosphatase III: LCQ47_06060.
* Pyruvate <=> Acetyl-CoA. 2 Reduced ferredoxin + Acetyl-CoA + CO2 + 2 H+ <=> 2 Oxidized ferredoxin + Pyruvate + CoA (R01196, EC 1.2.7.1). Catalysed by pyruvate-ferredoxin/flavodoxin oxidoreductase: nifJ (LCQ47_00420), nifJ (LCQ47_04750), nifJ (LCQ47_09380).
* beta-D-Glucose => beta-D-Glucose 6-phosphate. ATP + beta-D-Glucose <=> ADP + beta-D-Glucose 6-phosphate (R01600, EC 2.7.1.1). Catalysed by hexokinase: LCQ47_08585, LCQ47_09000.
* alpha-D-Glucose 6-phosphate <=> beta-D-Glucose 6-phosphate (R02739, EC 5.3.1.9). Catalysed by glucose-6-phosphate isomerase: LCQ47_09685.
* alpha-D-Glucose 6-phosphate <=> beta-D-Fructose 6-phosphate (R02740, EC 5.3.1.9). Catalysed by glucose-6-phosphate isomerase: LCQ47_09685.
* Pyruvate <=> Phosphoenolpyruvate. ATP + Pyruvate + H2O <=> AMP + Phosphoenolpyruvate + Orthophosphate (R00199, EC 2.7.9.2). Catalysed by pyruvate, water dikinase: ppsA (LCQ47_10320).
* Acetaldehyde <=> Acetate. Acetaldehyde + NAD+ + H2O <=> Acetate + NADH + H+ (R00710, EC 1.2.1.3). Catalysed by aldehyde dehydrogenase (NAD+): LCQ47_03465, LCQ47_11595.
* D-Glucose 1-phosphate <=> alpha-D-Glucose 6-phosphate (R00959, EC 5.4.2.2). Catalysed by phosphoglucomutase: LCQ47_02115.
* D-Glucose => alpha-D-Glucose 6-phosphate. Protein N(pi)-phospho-L-histidine + D-Glucose <=> Protein histidine + alpha-D-Glucose 6-phosphate (R02738, EC 2.7.1.199). Catalysed by glucose PTS system EIICBA or EIICB component: LCQ47_08945.

Compounds on the reference map, across all species:
Pyruvate; Acetyl-CoA; D-Glucose; Acetate; Oxaloacetate; Thiamin diphosphate; Phosphoenolpyruvate; Acetaldehyde; D-Fructose 6-phosphate; D-Glucose 1-phosphate; Glycerone phosphate; D-Glyceraldehyde 3-phosphate; (S)-Lactate; 3-Phospho-D-glycerate; beta-D-Glucose; 3-Phospho-D-glyceroyl phosphate; alpha-D-Glucose; D-Fructose 1,6-bisphosphate; Ethanol; 2-Phospho-D-glycerate; alpha-D-Glucose 6-phosphate; 2,3-Bisphospho-D-glycerate; beta-D-Glucose 6-phosphate; Salicin; 2-(alpha-Hydroxyethyl)thiamine diphosphate; Arbutin; Arbutin 6-phosphate; Salicin 6-phosphate; Enzyme N6-(lipoyl)lysine; Enzyme N6-(dihydrolipoyl)lysine; [Dihydrolipoyllysine-residue acetyltransferase] S-acetyldihydrolipoyllysine

Modules complete in this genome:
* Glycolysis, core module involving three-carbon compounds (M00002)
* Glycolysis (Embden-Meyerhof pathway), glucose => pyruvate (M00001)
* Pyruvate oxidation, pyruvate => acetyl-CoA (M00307)

Related pathways:
* Citrate cycle (TCA cycle); Pentose phosphate pathway; Starch and sucrose metabolism; Pyruvate metabolism; Propanoate metabolism; Carbon fixation by Calvin cycle
